1,6-anhydro-N-acetylmuramate degradation in Paenochrobactrum gallinarii

Class: Amino-sugar metabolism. Proteins placed by automatic annotation (unreviewed entries).

Member: anhydro-N-acetylmuramic acid kinase (EC 2.7.1.170). Genes: anmK (FHS77_002428, A0A841M6H0)
  1,6-anhydro-N-acetyl-beta-muramate + ATP + H2O = N-acetyl-D-muramate 6-phosphate + ADP + H(+) [RHEA:24952]
Member: N-acetylmuramic acid 6-phosphate etherase (EC 4.2.1.126). Genes: murQ (FHS77_002434, A0A841LZD4)
  N-acetyl-D-muramate 6-phosphate + H2O = N-acetyl-D-glucosamine 6-phosphate + (R)-lactate [RHEA:26410]
